Organism: Daucus carota
Source: MapMan bin assignment (PLAZA 5.0)

Genes assigned to this bin (1):
- DCAR_021906

MapMan bin: Nucleotide metabolism > pyrimidines > catabolism > beta-ureidopropionase (PYD3)
Identifier: 6.2.4.5
Parent bin: Nucleotide metabolism > pyrimidines > catabolism
